XMP biosynthesis via de novo pathway in Kitasatospora gansuensis

Class: Purine metabolism. Proteins placed by automatic annotation (unreviewed entries).

Sub-pathway: XMP from IMP
Step 1 of 1: IMP dehydrogenase (EC 1.1.1.205). Genes: guaB (F4556_004302, A0A7W7SEF1)
  IMP + NAD(+) + H2O = XMP + NADH + H(+) [RHEA:11708]
